AGORA2 Streptococcus anginosus F0211: Beta-alanine metabolism
Organism: Streptococcus anginosus F0211
5 reactions and 8 genes.

1. 2,2-iminodipropanoate:NAD+ oxidoreductase (L-alanine-forming) (22IDPOR)
   Alanopine + H2O + NAD+ ⇌ L-alanine + H+ + NADH + Pyruvate  (cytosol)
   Genes: WP_004224536.1

2. N-(D-1-carboxyethyl)-beta-alanine:NAD+ oxidoreductase(beta-alanine-forming) (CEBALAOR)
   beta-Alanopine + H2O + NAD+ ⇌ beta-alanine + H+ + NADH + Pyruvate  (cytosol)
   Genes: HMPREF0813_RS02120 or WP_003027976.1

3. beta-Alanyl-N(pai)-methyl-L-histidine hydrolase (BAMHH)
   Anserine + H2O ⇌ 3-Methylhistidine + beta-alanine  (cytosol)
   Genes: HMPREF0813_RS00915

4. N-Acetyl-beta-alanine amidohydrolase (NABALAAH)
   H2O + N-Acetyl-beta-alanine ⇌ Acetate + beta-alanine  (cytosol)
   Genes: HMPREF0813_RS04175 or WP_004224277.1

5. Aminobutyraldehyde Dehydrogenase (ABUTD), EC 1.2.1.-, 1.2.1.19, 1.2.1.3
   4-Aminobutanal + H2O + NAD+ → 4-Aminobutanoate + 2 H+ + NADH  (cytosol)
   Genes: HMPREF0813_RS06895 or WP_003029369.1

Genes: WP_004224536.1, HMPREF0813_RS06895, WP_003029369.1, HMPREF0813_RS00915, HMPREF0813_RS02120, WP_003027976.1, HMPREF0813_RS04175, WP_004224277.1